Gut microbiome atlas model msp_0622: Chloroalkane and chloroalkene degradation
Organism: unclassified Christensenellaceae-Catabacteriaceae (metagenomic species pangenome msp_0622)
5 reactions.
The model file names no subsystems; reactions are grouped by the subsystem or pathway that their identifiers have in BiGG, VMH, KEGG or MetaCyc, so a group may be only a fragment of its pathway.

1. Chloroacetaldehyde:NAD+ oxidoreductase (rxn03598), EC 1.2.1.3
   H2O + NAD + 2-Chloroethanal => NADH + 2 H+ + Chloroacetic acid  (cytosol)

2. trans-3-Chloro-2-propene-1-ol:NAD+ oxidoreductase (rxn14054), EC 1.1.1.1
   NAD + trans-3-Chloro-2-propene-1-ol <=> NADH + H+ + 3-Chloroallyl aldehyde  (cytosol)

3. rxn03552, EC 1.2.1.3
   H2O + 3-Chloroallyl aldehyde => 3 H+ + trans-3-Chloroacrylic acid  (cytosol)

4. cis-3-Chloro-2-propene-1-ol:NAD+ oxidoreductase (rxn14089), EC 1.1.1.1
   NAD + cis-3-Chloro-2-propene-1-ol <=> NADH + H+ + cis-3-Chloroallyl aldehyde  (cytosol)

5. rxn06890, EC 1.2.1.3
   H2O + cis-3-Chloroallyl aldehyde => 3 H+ + cis-3-Chloroacrylic acid  (cytosol)